A KEGG organism pathway
Organism: Clarias gariepinus (North African catfish) (Eukaryotes > Animals > Fishes > Siluriformes)
The steps and any description are KEGG's general ones. This genome's genes are matched to them by orthology.

Reaction sequence 1:
(1) L-Tryptophan => L-Formylkynurenine. L-Tryptophan + Oxygen <=> L-Formylkynurenine (R00678, EC 1.13.11.11, 1.13.11.52). Catalysed by tryptophan 2,3-dioxygenase: tdo2b (128543187); indoleamine 2,3-dioxygenase: ido1 (128530512).
(2) L-Formylkynurenine => L-Kynurenine. L-Formylkynurenine + H2O <=> Formate + L-Kynurenine (R01959, EC 3.5.1.9). Catalysed by arylformamidase: afmid (128543076).
(3) L-Kynurenine => 3-Hydroxy-L-kynurenine. L-Kynurenine + Oxygen + NADPH + H+ <=> 3-Hydroxy-L-kynurenine + NADP+ + H2O (R01960, EC 1.14.13.9). Catalysed by kynurenine 3-monooxygenase: 128529105.
(4) 3-Hydroxy-L-kynurenine => 3-Hydroxyanthranilate. 3-Hydroxy-L-kynurenine + H2O <=> 3-Hydroxyanthranilate + L-Alanine (R02668, EC 3.7.1.3). Catalysed by kynureninase: kynu (128526777).
(5) 3-Hydroxyanthranilate => 2-Amino-3-carboxymuconate semialdehyde. 3-Hydroxyanthranilate + Oxygen <=> 2-Amino-3-carboxymuconate semialdehyde (R02665, EC 1.13.11.6). Catalysed by 3-hydroxyanthranilate 3,4-dioxygenase: haao (128528565).
(6) 2-Amino-3-carboxymuconate semialdehyde => 2-Aminomuconate semialdehyde. 2-Amino-3-carboxymuconate semialdehyde <=> 2-Aminomuconate semialdehyde + CO2 (R04323, EC 4.1.1.45). Catalysed by aminocarboxymuconate-semialdehyde decarboxylase: acmsd (128524364).
(7) 2-Aminomuconate semialdehyde => 2-Aminomuconate. 2-Aminomuconate semialdehyde + NAD+ + H2O <=> 2-Aminomuconate + H+ + NADH (R03889, EC 1.2.1.32). Catalysed by aminomuconate-semialdehyde dehydrogenase: aldh8a1 (128510044).

Reaction sequence 2:
(1) L-Tryptophan => 5-Hydroxy-L-tryptophan. Tetrahydrobiopterin + L-Tryptophan + Oxygen <=> 5-Hydroxy-L-tryptophan + Dihydrobiopterin + H2O (R01814, EC 1.14.16.4). Catalysed by tryptophan 5-monooxygenase: tph1a (128515545), tph1b (128518962), tph2 (128527744).
(2) 5-Hydroxy-L-tryptophan => Serotonin. 5-Hydroxy-L-tryptophan <=> Serotonin + CO2 (R02701, EC 4.1.1.28). Catalysed by aromatic-L-amino-acid/L-tryptophan decarboxylase: ddc (128519791).
(3) Serotonin => N-Acetylserotonin. Acetyl-CoA + Serotonin <=> CoA + N-Acetylserotonin (R02911, EC 2.3.1.87). Catalysed by arylalkylamine N-acetyltransferase: aanat2 (128518739), aanat1 (128526815).
(4) N-Acetylserotonin => Melatonin. S-Adenosyl-L-methionine + N-Acetylserotonin <=> S-Adenosyl-L-homocysteine + Melatonin (R03130, EC 2.1.1.4). Catalysed by acetylserotonin O-methyltransferase: asmt (128523974), asmt2 (128535295).

Further reactions:
L-Tryptophan => Tryptamine. L-Tryptophan <=> Tryptamine + CO2 (R00685, EC 4.1.1.105, 4.1.1.28). Catalysed by aromatic-L-amino-acid/L-tryptophan decarboxylase: ddc.
3-Hydroxyanthranilate => Cinnavalininate. 2 3-Hydroxyanthranilate + 4 Oxygen <=> Cinnavalininate + 2 Superoxide + 2 Hydrogen peroxide + 2 H+ (R02670, EC 1.11.1.6). Catalysed by catalase: cat (128511185).
Indole-3-acetaldehyde => Indole-3-acetate. Indole-3-acetaldehyde + NAD+ + H2O <=> Indole-3-acetate + NADH + H+ (R02678, EC 1.2.1.3). Catalysed by aldehyde dehydrogenase (NAD+): aldh3a2b (128507794), 128509103, aldh3a2a (128532593), 128533737, aldh16a1 (128545026); aldehyde dehydrogenase family 9 member A1: aldh9a1a.1 (128530035), aldh9a1b (128530409); aldehyde dehydrogenase family 7 member A1: aldh7a1 (128545620).
L-Tryptophan => Indolepyruvate. L-Tryptophan + H2O + Oxygen <=> Indolepyruvate + Ammonia + Hydrogen peroxide (R00677, EC 1.4.3.2). Catalysed by L-amino-acid oxidase: 128532807.
L-Formylkynurenine => Formylanthranilate. L-Formylkynurenine + H2O <=> Formylanthranilate + L-Alanine (R03936, EC 3.7.1.3). Catalysed by kynureninase: kynu.
Formylanthranilate => Anthranilate. Formylanthranilate + H2O <=> Formate + Anthranilate (R00988, EC 3.5.1.9). Catalysed by arylformamidase: afmid.
L-Kynurenine => Anthranilate. L-Kynurenine + H2O <=> Anthranilate + L-Alanine (R00987, EC 3.7.1.3). Catalysed by kynureninase: kynu.
L-Kynurenine => 4-(2-Aminophenyl)-2,4-dioxobutanoate. L-Kynurenine + 2-Oxoglutarate <=> 4-(2-Aminophenyl)-2,4-dioxobutanoate + L-Glutamate (R01956, EC 2.6.1.7). Catalysed by kynurenine---oxoglutarate transaminase / cysteine-S-conjugate beta-lyase / glutamine---phenylpyruvate transaminase: 128512286; kynurenine/2-aminoadipate aminotransferase: aadat (128530707).
3-Hydroxy-L-kynurenine => 4-(2-Amino-3-hydroxyphenyl)-2,4-dioxobutanoate. 3-Hydroxy-L-kynurenine + 2-Oxoglutarate <=> 4-(2-Amino-3-hydroxyphenyl)-2,4-dioxobutanoate + L-Glutamate (R04171, EC 2.6.1.7). Catalysed by kynurenine---oxoglutarate transaminase / cysteine-S-conjugate beta-lyase / glutamine---phenylpyruvate transaminase: 128512286; kynurenine/2-aminoadipate aminotransferase: aadat.
3-Hydroxykynurenamine => 4,8-Dihydroxyquinoline. 3-Hydroxykynurenamine + Oxygen <=> 4,8-Dihydroxyquinoline + Ammonia + Hydrogen peroxide (R04907, EC 1.4.3.4). Catalysed by monoamine oxidase: si:ch211-127i16.2 (128505508), maoa (128524576).
2-Oxoadipate => Glutaryl-CoA. 2-Oxoadipate + CoA + NAD+ <=> Glutaryl-CoA + CO2 + NADH + H+ (R01933, EC 1.2.1.-). Catalysed by dihydrolipoyl dehydrogenase: dldh (128518046); 2-oxoglutarate dehydrogenase E2 component (dihydrolipoamide succinyltransferase): dlst (128536020); 2-oxoadipate dehydrogenase E1 component: dhtkd1 (128515725).
Glutaryl-CoA => Crotonoyl-CoA. Glutaryl-CoA + Electron-transferring flavoprotein <=> Crotonoyl-CoA + Reduced electron-transferring flavoprotein + CO2 (R02488, EC 1.3.8.6). Catalysed by glutaryl-CoA dehydrogenase: gcdhb (128545105).
Crotonoyl-CoA => (S)-3-Hydroxybutanoyl-CoA. (S)-3-Hydroxybutanoyl-CoA <=> Crotonoyl-CoA + H2O (R03026, EC 4.2.1.17). Catalysed by enoyl-CoA hydratase: echs1 (128529233); enoyl-CoA hydratase / 3-hydroxyacyl-CoA dehydrogenase / 3,2-trans-enoyl-CoA isomerase: ehhadh (128516594); enoyl-CoA hydratase / long-chain 3-hydroxyacyl-CoA dehydrogenase: hadhaa (128509869), hadhab (128536147).
(S)-3-Hydroxybutanoyl-CoA => Acetoacetyl-CoA. (S)-3-Hydroxybutanoyl-CoA + NAD+ <=> Acetoacetyl-CoA + NADH + H+ (R01975, EC 1.1.1.35). Catalysed by 3-hydroxyacyl-CoA dehydrogenase: hadh (128517002); enoyl-CoA hydratase / 3-hydroxyacyl-CoA dehydrogenase / 3,2-trans-enoyl-CoA isomerase: ehhadh.
Acetoacetyl-CoA => Acetyl-CoA. 2 Acetyl-CoA <=> CoA + Acetoacetyl-CoA (R00238, EC 2.3.1.9). Catalysed by acetyl-CoA C-acetyltransferase: acat2 (128514695), acat1 (128545373).
5-Hydroxy-L-tryptophan => 5-Hydroxy-N-formylkynurenine. 5-Hydroxy-L-tryptophan + Oxygen <=> 5-Hydroxy-N-formylkynurenine (R02702, EC 1.13.11.52). Catalysed by indoleamine 2,3-dioxygenase: ido1.
5-Hydroxy-N-formylkynurenine => 5-Hydroxykynurenine. 5-Hydroxy-N-formylkynurenine + H2O <=> 5-Hydroxykynurenine + Formate (R04911, EC 3.5.1.9). Catalysed by arylformamidase: afmid.
5-Hydroxykynurenine => 5-Hydroxykynurenamine. 5-Hydroxykynurenamine + CO2 <=> 5-Hydroxykynurenine (R04909, EC 4.1.1.28). Catalysed by aromatic-L-amino-acid/L-tryptophan decarboxylase: ddc.
5-Hydroxykynurenamine => 4,6-Dihydroxyquinoline. 5-Hydroxykynurenamine + H2O + Oxygen <=> 4,6-Dihydroxyquinoline + Ammonia + Hydrogen peroxide + H2O (R04908, EC 1.4.3.4). Catalysed by monoamine oxidase: si:ch211-127i16.2, maoa.
Serotonin => 5-Hydroxyindoleacetaldehyde. Serotonin + H2O + Oxygen <=> 5-Hydroxyindoleacetaldehyde + Ammonia + Hydrogen peroxide (R02908, EC 1.4.3.4). Catalysed by monoamine oxidase: si:ch211-127i16.2, maoa.
5-Hydroxyindoleacetaldehyde => 5-Hydroxyindoleacetate. 5-Hydroxyindoleacetaldehyde + NAD+ + H2O <=> 5-Hydroxyindoleacetate + H+ + NADH (R04903, EC 1.2.1.3). Catalysed by aldehyde dehydrogenase (NAD+): aldh3a2b, 128509103, aldh3a2a, 128533737, aldh16a1; aldehyde dehydrogenase family 9 member A1: aldh9a1a.1, aldh9a1b; aldehyde dehydrogenase family 7 member A1: aldh7a1.
5-Hydroxyindoleacetate => 5-Methoxyindoleacetate. S-Adenosyl-L-methionine + 5-Hydroxyindoleacetate <=> S-Adenosyl-L-homocysteine + 5-Methoxyindoleacetate (R04905, EC 2.1.1.4). Catalysed by acetylserotonin O-methyltransferase: asmt, asmt2.
5-Hydroxyindoleacetaldehyde => 5-Hydroxyindoleacetate. 5-Hydroxyindoleacetaldehyde + Oxygen + H2O <=> 5-Hydroxyindoleacetate + Hydrogen peroxide (R04904, EC 1.2.3.1). Catalysed by aldehyde oxidase: aox6 (128518868).
Serotonin => Formyl-5-hydroxykynurenamine. Serotonin + Oxygen <=> Formyl-5-hydroxykynurenamine (R02909, EC 1.13.11.52). Catalysed by indoleamine 2,3-dioxygenase: ido1.
Melatonin => Formyl-N-acetyl-5-methoxykynurenamine. Melatonin + Oxygen <=> Formyl-N-acetyl-5-methoxykynurenamine (R03628, EC 1.13.11.52). Catalysed by indoleamine 2,3-dioxygenase: ido1.
Melatonin => 6-Hydroxymelatonin. Melatonin + [Reduced NADPH---hemoprotein reductase] + Oxygen <=> 6-Hydroxymelatonin + [Oxidized NADPH---hemoprotein reductase] + H2O (R03629, EC 1.14.14.1). Catalysed by cytochrome P450 family 1 subfamily B1: cyp1b1 (128528458).
Tryptamine => Indole-3-acetaldehyde. Tryptamine + H2O + Oxygen <=> Indole-3-acetaldehyde + Ammonia + Hydrogen peroxide (R02173, EC 1.4.3.22, 1.4.3.4). Catalysed by monoamine oxidase: si:ch211-127i16.2, maoa; diamine oxidase: aoc1 (128519750).

The pathway described above: Tryptophan metabolism - Clarias gariepinus (North African catfish)
KEGG pathway cgar00380
Class: Metabolism > Amino acid metabolism

Modules complete in this genome:
Melatonin biosynthesis, animals, tryptophan => serotonin => melatonin (M00037)
Tryptophan metabolism, tryptophan => kynurenine => 2-aminomuconate (M00038)
